Biotin metabolism - Salinisphaera sp. LB1
KEGG pathway saln00780
Organism: Salinisphaera sp. LB1 (Prokaryotes > Bacteria > other Gammaproteobacteria > Salinisphaera)
Genes are placed on KEGG's reference pathway by orthology. The organism may not use every step.
Class: Metabolism > Metabolism of cofactors and vitamins

Biotin biosynthesis, pimeloyl-ACP/CoA => biotin (module M00123, complete in this genome)
Step 1: Pimeloyl-[acyl-carrier protein] => 8-Amino-7-oxononanoate. Pimeloyl-[acyl-carrier protein] + L-Alanine <=> 8-Amino-7-oxononanoate + Acyl-carrier protein + CO2 (R10124, EC 2.3.1.47). Catalysed by 8-amino-7-oxononanoate synthase: SALB1_0416.
Step 2: New starting compound: Pimeloyl-CoA => 8-Amino-7-oxononanoate. Pimeloyl-CoA + L-Alanine <=> 8-Amino-7-oxononanoate + CoA + CO2 (R03210, EC 2.3.1.47). Catalysed by 8-amino-7-oxononanoate synthase: SALB1_0416.
Step 3: 8-Amino-7-oxononanoate => 7,8-Diaminononanoate. S-Adenosyl-L-methionine + 8-Amino-7-oxononanoate <=> S-Adenosyl-4-methylthio-2-oxobutanoate + 7,8-Diaminononanoate (R03231, EC 2.6.1.62). Catalysed by adenosylmethionine---8-amino-7-oxononanoate aminotransferase: SALB1_3414.
Step 4: 7,8-Diaminononanoate => Dethiobiotin. ATP + 7,8-Diaminononanoate + CO2 <=> ADP + Orthophosphate + Dethiobiotin (R03182, EC 6.3.3.3). Catalysed by dethiobiotin synthetase: SALB1_0415.
Step 5: Dethiobiotin => Biotin. Dethiobiotin + Sulfur donor + 2 S-Adenosyl-L-methionine + 2 e- + 2 H+ <=> Biotin + 2 L-Methionine + 2 5'-Deoxyadenosine (R01078, EC 2.8.1.6). Catalysed by biotin synthase: SALB1_0417.

Pimeloyl-ACP biosynthesis, BioC-BioH pathway, malonyl-ACP => pimeloyl-ACP (module M00572, partly present)
Step 1: Malonyl-[acyl-carrier protein] => Malonyl-[acp] methyl ester. Reaction R09543. No gene is listed for this step.
Step 2: Malonyl-[acp] methyl ester => 3-Ketoglutaryl-[acp] methyl ester. Malonyl-[acp] methyl ester + Malonyl-[acyl-carrier protein] <=> 3-Ketoglutaryl-[acp] methyl ester + CO2 + Acyl-carrier protein (R10115, EC 2.3.1.179, 2.3.1.41). Catalysed by 3-oxoacyl-[acyl-carrier-protein] synthase I: SALB1_3283; 3-oxoacyl-[acyl-carrier-protein] synthase II: SALB1_3179.
Step 3: 3-Ketoglutaryl-[acp] methyl ester => 3-Hydroxyglutaryl-[acp] methyl ester. 3-Ketoglutaryl-[acp] methyl ester + NADPH + H+ <=> 3-Hydroxyglutaryl-[acp] methyl ester + NADP+ (R10116, EC 1.1.1.100). Catalysed by 3-oxoacyl-[acyl-carrier protein] reductase: SALB1_3294, SALB1_2528, SALB1_1786, SALB1_3181, SALB1_2006.
Step 4: 3-Hydroxyglutaryl-[acp] methyl ester => Enoylglutaryl-[acp] methyl ester. 3-Hydroxyglutaryl-[acp] methyl ester <=> Enoylglutaryl-[acp] methyl ester + H2O (R10117, EC 4.2.1.59). Catalysed by 3-hydroxyacyl-[acyl-carrier-protein] dehydratase: SALB1_2851.
Step 5: Enoylglutaryl-[acp] methyl ester => Glutaryl-[acp] methyl ester. Enoylglutaryl-[acp] methyl ester + NADPH + H+ <=> Glutaryl-[acp] methyl ester + NADP+ (R10118, EC 1.3.1.10). Catalysed by enoyl-[acyl-carrier protein] reductase I: SALB1_2433.
Step 6: Glutaryl-[acp] methyl ester => 3-Ketopimeloyl-[acp] methyl ester. Glutaryl-[acp] methyl ester + Malonyl-[acyl-carrier protein] <=> 3-Ketopimeloyl-[acp] methyl ester + CO2 + Acyl-carrier protein (R10119, EC 2.3.1.179, 2.3.1.41). Catalysed by 3-oxoacyl-[acyl-carrier-protein] synthase I: SALB1_3283; 3-oxoacyl-[acyl-carrier-protein] synthase II: SALB1_3179.
Step 7: 3-Ketopimeloyl-[acp] methyl ester => 3-Hydroxypimeloyl-[acp] methyl ester. 3-Ketopimeloyl-[acp] methyl ester + NADPH + H+ <=> 3-Hydroxypimeloyl-[acp] methyl ester + NADP+ (R10120, EC 1.1.1.100). Catalysed by 3-oxoacyl-[acyl-carrier protein] reductase: SALB1_3294, SALB1_2528, SALB1_1786, SALB1_3181, SALB1_2006.
Step 8: 3-Hydroxypimeloyl-[acp] methyl ester => Enoylpimeloyl-[acp] methyl ester. 3-Hydroxypimeloyl-[acp] methyl ester <=> Enoylpimeloyl-[acp] methyl ester + H2O (R10121, EC 4.2.1.59). Catalysed by 3-hydroxyacyl-[acyl-carrier-protein] dehydratase: SALB1_2851.
Step 9: Enoylpimeloyl-[acp] methyl ester => Pimeloyl-[acyl-carrier protein] methyl ester. Enoylpimeloyl-[acp] methyl ester + NADPH + H+ <=> Pimeloyl-[acyl-carrier protein] methyl ester + NADP+ (R10122, EC 1.3.1.10). Catalysed by enoyl-[acyl-carrier protein] reductase I: SALB1_2433.
Step 10: Pimeloyl-[acyl-carrier protein] methyl ester => Pimeloyl-[acyl-carrier protein]. Reaction R09725. No gene is listed for this step.

Further reactions
  8-Amino-7-(carboxyamino)nonanoate => Dethiobiotin. 8-Amino-7-(carboxyamino)nonanoate + ATP <=> Dethiobiotin + ADP + Orthophosphate (R12934, EC 6.3.3.3). Catalysed by dethiobiotin synthetase: SALB1_0415.
  Biotin => Biotinyl-5'-AMP. ATP + Biotin <=> Diphosphate + Biotinyl-5'-AMP (R01074, EC 6.3.4.15). Catalysed by BirA family transcriptional regulator, biotin operon repressor / biotin---[acetyl-CoA-carboxylase] ligase: SALB1_0667.
  Biotinyl-5'-AMP => Holo-[carboxylase]. Biotinyl-5'-AMP + Apo-[carboxylase] <=> AMP + Holo-[carboxylase] (R05145, EC 6.3.4.15). Catalysed by BirA family transcriptional regulator, biotin operon repressor / biotin---[acetyl-CoA-carboxylase] ligase: SALB1_0667.
  Biotin sulfoxide => Biotin. Biotin sulfoxide + NADPH + H+ <=> Biotin + NADP+ + H2O (R10127, EC 1.-.-.-). Catalysed by biotin/methionine sulfoxide reductase: SALB1_0199.

Modules complete in this genome
  Biotin biosynthesis, pimeloyl-ACP/CoA => biotin (M00123)
